# Josd2
Organism: Rattus norvegicus (translated from human by orthology)
Identifier: D4AD44

Regulation collected from pathway and interaction resources:
1. Binding partners, no direction known: Ahcyl1 [HINT, HuRI, IntAct; PMID 19615732, 33961781, 32296183]